Polyketide sugar unit biosynthesis - Chitinophaga filiformis
KEGG pathway cfil00523
Organism: Chitinophaga filiformis (Prokaryotes > Bacteria > Bacteroidota > Chitinophaga)
The steps and any description are KEGG's general ones. This genome's genes are matched to them by orthology.
Class: Metabolism > Metabolism of terpenoids and polyketides

## dTDP-L-Rha biosynthesis, Glc-1P => dTDP-L-Rha (module M00793, complete in this genome)
Step 1: D-Glucose 1-phosphate => dTDP-glucose. dTTP + D-Glucose 1-phosphate <=> Diphosphate + dTDP-glucose (R02328, EC 2.7.7.24). Catalysed by glucose-1-phosphate thymidylyltransferase: MYF79_32350, rfbA (MYF79_01000).
Step 2: dTDP-glucose => dTDP-4-oxo-6-deoxy-D-glucose. dTDP-glucose <=> dTDP-4-oxo-6-deoxy-D-glucose + H2O (R06513, EC 4.2.1.46). Catalysed by dTDP-glucose 4,6-dehydratase: rfbB (MYF79_07595), MYF79_07600.
Step 3: dTDP-4-oxo-6-deoxy-D-glucose <=> dTDP-4-dehydro-beta-L-rhamnose (R06514, EC 5.1.3.13). Catalysed by dTDP-4-dehydrorhamnose 3,5-epimerase: rfbC (MYF79_07590).
Step 4: dTDP-4-dehydro-beta-L-rhamnose => dTDP-L-rhamnose. dTDP-L-rhamnose + NADP+ <=> dTDP-4-dehydro-beta-L-rhamnose + NADPH + H+ (R02777, EC 1.1.1.133). Catalysed by dTDP-4-dehydrorhamnose reductase: MYF79_05415, rfbD (MYF79_07585), MYF79_11465.

## Compounds on the reference map, across all species
D-Glucose 1-phosphate; dTDP-4-dehydro-beta-L-rhamnose; dTDP-glucose; dTDP-6-deoxy-beta-L-talose; dTDP-L-rhamnose; dTDP-4-amino-4,6-dideoxy-D-glucose; dTDP-D-glucuronate; dTDP-3,4-dioxo-2,6-dideoxy-D-glucose; dTDP-D-fucose; dTDP-4-dimethylamino-4,6-dideoxy-5-C-methyl-D-allose; dTDP-4-oxo-5-C-methyl-L-rhamnose; dTDP-4-amino-4,6-dideoxy-5-C-methyl-D-allose; dTDP-4-oxo-6-deoxy-D-glucose; dTDP-3-oxo-6-deoxy-D-glucose; dTDP-3-oxo-4,6-dideoxy-D-glucose; dTDP-3-amino-3,4,6-trideoxy-D-glucose; dTDP-D-desosamine; dTDP-6-deoxy-D-allose; dTDP-3-methyl-4-oxo-2,6-dideoxy-L-allose; dTDP-L-mycarose; Maltol; dTDP-L-megosamine; dTDP-L-olivose; dTDP-L-oleandrose; dTDP-4-oxo-2,6-dideoxy-D-glucose; dTDP-3-amino-3,6-dideoxy-D-glucose; dTDP-4-oxo-6-deoxy-D-allose; dTDP-4-oxo-2,6-dideoxy-L-mannose; dTDP-4-oxo-2,6-dideoxy-D-allose; dTDP-D-mycaminose; dTDP-3-amino-2,3,6-trideoxy-4-keto-D-glucose; dTDP-5-dimethyl-L-lyxose; dTDP-3-oxo-2,6-dideoxy-D-glucose; dTDP-2,6-dideoxy-D-kanosamine; dTDP-D-angolosamine; dTDP-4-oxo-2,3,6-trideoxy-D-glucose; dTDP-4-amino-2,3,4,6-tetradeoxy-D-glucose; dTDP-D-forosamine; dTDP-3-methyl-4-oxo-2,6-dideoxy-D-glucose; dTDP-3-amino-3,6-dideoxy-alpha-D-galactopyranose; dTDP-3-dimethylamino-3,6-dideoxy-alpha-D-galactopyranose; dTDP-3-dehydro-6-deoxy-alpha-D-galactopyranose; dTDP-3-acetamido-3,6-dideoxy-alpha-D-galactopyranose; dTDP-alpha-D-fucofuranose; dTDP-3-O-methyl-4-oxo-2,6-dideoxy-L-mannose; dTDP-3-N,N-dimethylamino-2,3,6-trideoxy-4-keto-D-glucose; dTDP-3-N,N-dimethylamino-4-oxo-2,3,6-trideoxy-L-allose; dTDP-4-hydroxyamino-4,6-dideoxy-alpha-D-glucose; dTDP-4-deoxy-4-thio-alpha-D-digitoxose; dTDP-3-O-methyl-beta-L-rhamnose; dTDP-4-oxo-alpha-D-xylose; dTDP-4-oxo-2-deoxy-alpha-D-pentos-2-ene; dTDP-4-oxo-2-deoxy-beta-L-xylose; dTDP-4-amino-2,4-dideoxy-beta-L-xylose; dTDP-4-methylamino-2,4-dideoxy-beta-L-xylose; dTDP-4-ethylamino-3-O-methyl-2,4-dideoxy-L-threo-pentopyranose; dTDP-3-methyl-4-oxo-alpha-D-ribopyranose; dTDP-madurosamine

## Modules complete in this genome
  dTDP-L-Rha biosynthesis, Glc-1P => dTDP-L-Rha (M00793)

## Related pathways
  Novobiocin biosynthesis; Amino sugar and nucleotide sugar metabolism; Streptomycin biosynthesis
